Organism: Stanieria cyanosphaera PCC 7437, genome GCF_000317575.1 (Cyanobacteriota); 11 of 12 orthologous groups of one pathway present.

- MetL1, Aspartate kinase (COG0527; EC 2.7.2.4): STA7437_RS11755 (WP_015193604.1, 602 aa)
- Asd, Aspartate-semialdehyde dehydrogenase (COG0136; EC 1.2.1.11): STA7437_RS12385 (WP_015193727.1, 347 aa)
- DapA, 4-hydroxy-tetrahydrodipicolinate synthase (COG0329; EC 4.3.3.7): STA7437_RS12390 (WP_015193728.1, 296 aa)
- DapB, 4-hydroxy-tetrahydrodipicolinate reductase (COG0289; EC 1.17.1.8): STA7437_RS07410 (WP_041619861.1, 275 aa)
- AbgB, N-acetyldiaminopimelate deacetylase (COG1473; EC 3.5.1.47): STA7437_RS00875 (WP_015191472.1, 392 aa), STA7437_RS02850 (WP_015191864.1, 405 aa)
- DapF, Diaminopimelate epimerase (COG0253; EC 5.1.1.7): STA7437_RS15740 (WP_015194375.1, 282 aa)
- LysA, Diaminopimelate decarboxylase (COG0019; EC 4.1.1.20): STA7437_RS01860 (WP_015191671.1, 472 aa)
- ARO8, 2-aminoadipate aminotransferase (COG1167; EC 2.6.1.39): STA7437_RS23120 (WP_041620455.1, 402 aa)
- LysX, LysW-2-aminoadipate ligase (COG0189; EC 6.3.2.43): STA7437_RS10055 (WP_015193274.1, 309 aa), STA7437_RS18685 (WP_015194945.1, 325 aa)
- Lys2b, 2-aminoadipate reductase (COG3320; EC 1.2.1.31): STA7437_RS13050 (WP_015193861.1, 1521 aa), STA7437_RS27485 (WP_015195316.1, 1437 aa)
- Saccharopine reductase, EC 1.5.1.10 (COG1748): STA7437_RS05835 (WP_015192446.1, 361 aa), STA7437_RS23510 (WP_015212120.1, 275 aa)
Not found in this genome: DapD (COG2171)

Pathway or system: Lysine biosynthesis.
